Type IV secretion system in Defluviicoccus vanus Ben 114

Genome GCF_014672695.1 (Alphaproteobacteria); 10 of 18 orthologous groups present.

- VirB2, Type IV secretion/DNA transfer system pilin VirB2/TrbC (COG3838): HQ394_RS12750 (WP_012114983.1, 110 aa), HQ394_RS14730 (WP_190260863.1, 113 aa)
- VirB4, Type IV secretion system ATPase VirB4 (COG3451): HQ394_RS14720 (WP_190263322.1, 812 aa), HQ394_RS19070 (WP_190263486.1, 821 aa)
- VirB9, Type IV secretion/DNA transfer system protein VirB9/TraO/TrbG/CagX (COG3504): HQ394_RS14695 (WP_190260859.1, 359 aa), HQ394_RS19045 (WP_190263493.1, 209 aa)
- VirB10, Type IV secretion/DNA transfer system protein VirB10/TraF (COG2948): HQ394_RS12715 (WP_223292101.1, 380 aa), HQ394_RS14690 (WP_190260858.1, 400 aa), HQ394_RS19040 (WP_190263481.1, 272 aa)
- VirD2, Type IV secretion/DNA transfer system DNA endonuclease (relaxase) VirD2 (COG3843): HQ394_RS12770 (WP_190260575.1, 682 aa)
- VirD4, Type IV secretion/DNA transfer system ATPase VirD4/TraG/TraD (COG3505): HQ394_RS12765 (WP_190263296.1, 663 aa), HQ394_RS19015 (WP_190263477.1, 666 aa)
- TraF, Type IV secretion/DNA transfer system protease TraF (COG4959): HQ394_RS12785 (WP_012114990.1, 181 aa), HQ394_RS19030 (WP_190263492.1, 50 aa)
- TrbD, Type IV secretion/DNA transfer system protein TrbD, VirB3/TrbD family (COG5268): HQ394_RS12745 (WP_190260573.1, 87 aa), HQ394_RS14725 (WP_190260862.1, 91 aa)
- TrbF, Type IV secretion/DNA transfer system protein TrbF, VirB8/TrbF family (COG3701): HQ394_RS19055 (WP_190263483.1, 255 aa)
- TrbL, Type IV secretion/DNA transfer system protein TrbL, VirB6//TrbL family (COG3846): HQ394_RS12730 (WP_012114978.1, 451 aa), HQ394_RS19060 (WP_223292167.1, 395 aa)
Not found in this genome: VirB1 (COG6031), VirB3 (COG3702), VirB5 (COG6032), VirB6 (COG3704), VirB7 (COG6033), VirB8 (COG3736), VirB11 (COG0630), VirJ (COG3946)
